L-methionine biosynthesis via de novo pathway in Calypte anna

Class: Amino-acid biosynthesis. Proteins placed by automatic annotation (unreviewed entries).

Sub-pathway: L-methionine from L-homocysteine (MetH route)
Step 1 of 1: methionine synthase (EC 2.1.1.13). Genes: N300_09805 (A0A091I413)
  (6S)-5-methyl-5,6,7,8-tetrahydrofolate + L-homocysteine = (6S)-5,6,7,8-tetrahydrofolate + L-methionine [RHEA:11172]

Not placed at a step:
Other members. Genes: N300_04324 (A0A091J968)
